DTDP-L-rhamnose biosynthesis in Lederbergia galactosidilytica

Class: Carbohydrate biosynthesis. Proteins placed by automatic annotation (unreviewed entries).

Other members. Genes: ABB05_04365 (A0A0Q9Y806)
